Organism: Meyerozyma guilliermondii ATCC 6260. Proteins placed by automatic annotation (unreviewed entries).

Sub-pathway: L-valine from pyruvate
Step 1 of 4: acetolactate synthase (EC 2.2.1.6). Genes: PGUG_00676 (A5DBM1)
  2 pyruvate + H(+) = (2S)-2-acetolactate + CO2 [RHEA:25249]
Step 3 of 4: dihydroxy-acid dehydratase (EC 4.2.1.9). Genes: PGUG_00520 (A5DB65)
  (2R,3R)-2,3-dihydroxy-3-methylpentanoate = (S)-3-methyl-2-oxopentanoate + H2O [RHEA:27694]
  (2R)-2,3-dihydroxy-3-methylbutanoate = 3-methyl-2-oxobutanoate + H2O [RHEA:24809]

Not placed at a step:
Other members. Genes: PGUG_01529 (A5DE28), PGUG_01631 (A5DED0)

Pathway: L-valine biosynthesis (amino-acid biosynthesis) in Meyerozyma guilliermondii ATCC 6260.
